One subsystem of EMBL GEMs Methylophilus rhizosphaerae CBMB127, a genome-scale metabolic model of Methylophilus rhizosphaerae CBMB127: 3 reactions and 2 genes.
The model file names no subsystems; reactions are grouped by the subsystem or pathway that their identifiers have in BiGG, VMH, KEGG or MetaCyc, so a group may be only a fragment of its pathway.

1. Decaprenyl synthase, EC 2.5.1.91
   Farnesyl diphosphate + 7 Isopentenyl diphosphate => 7 Diphosphate + All trans Decaprenyl diphosphate  (cytosol)
   Genes: WP_091470370.1

2. Undecaprenyl-diphosphate synthase
   Isopentenyl diphosphate + All trans Decaprenyl diphosphate => Diphosphate + Undecaprenyl diphosphate  (cytosol)
   Genes: WP_091470370.1

3. 2C-methyl-D-erythritol 2,4 cyclodiphosphate dehydratase
   2-C-methyl-D-erythritol 2,4-cyclodiphosphate + H+ => 1-hydroxy-2-methyl-2-(E)-butenyl 4-diphosphate + H2O  (cytosol)
   Genes: WP_091470835.1

Genes: WP_091470370.1, WP_091470835.1

Subsystem: Polyprenyl Metabolism